S-methylmethionine cycle

Organism: Arabidopsis thaliana
Source: Plant Reactome R-ATH-1119349; GO: S-methylmethionine cycle (GO:0033528)

Inferred computationally, by protein orthology, from the curated rice pathway; names of forms and residue numbers follow that pathway's proteins.

Part of: Amino acid metabolism

Steps in order:

1. S-methyl-L-methionine+L-homocysteine->L-methionine
LHCYS + SMM → L-Met
Location: cytosol
Catalysed by: homocysteine S-methyltransferase, S-adenosylmethionine-homocysteine S-methyltransferase activity (EC 2.1.1.10)
Where:
  LHCYS = L-homocysteine
  SMM = S-methyl-L-methionine zwitterion
  L-Met = L-methionine zwitterion
  homocysteine S-methyltransferase = any of HMT-1, Homologues of homocysteine S-methyltransferase protein (LOC_OS12G41390.1)
  Homologues of homocysteine S-methyltransferase protein (LOC_OS12G41390.1) = any of HMT2, HMT3
Follows, from another pathway: cystathionine beta-lyase (in Methionine biosynthesis II)
Leads to: step 2

2. Methionine S-methyltransferase
L-Met + AdoMet → AdoHcy + SMM
Location: cytosol
Catalysed by: MMT, methionine S-methyltransferase activity (EC 2.1.1.12)
Where:
  AdoMet = S-adenosyl-L-methionine zwitterion
  AdoHcy = S-adenosyl-L-homocysteine zwitterion
Leads to: step 1

Genes (4): HMT-1, HMT2, HMT3, MMT